MapMan bin: Photosynthesis > photophosphorylation > photosystem I > assembly and maintenance > assembly factor (Y3IP1)
Species: Fragaria vesca
Database: MapMan bin assignment (PLAZA 5.0)
Identifier: 1.1.4.3.6
Parent bin: Photosynthesis > photophosphorylation > photosystem I > assembly and maintenance

Genes assigned to this bin (1):
- FvH4_3g13341
